Bacterial secretion system - Brucella ceti TE28753-12
KEGG pathway bcee03070
Organism: Brucella ceti TE28753-12 (Prokaryotes > Bacteria > Alphaproteobacteria > Brucella)
Derived from the reference map by orthology, which does not show that the pathway is active here.
Only part of this genome's gene assignments is listed here.
Class: Environmental Information Processing > Membrane transport

Gram-negative bacteria secrete a wide range of proteins whose functions include biogenesis of organelles, such as pilli and flagella, nutrient acquisition, virulence, and efflux of drugs and other toxins. Six distinct secretion systems have been shown to mediate protein export through the inner and outer membranes of Gram-negative bacteria. These pathways are highly conserved throughout the Gram-negative bacterial species. In Gram-positive bacteria, secreted proteins are commonly translocated across the single membrane by the Sec pathway or the two-arginine (Tat) pathway.

Genes
V568_100124: preprotein translocase subunit SecA [K03070; EC 7.4.2.8]
secE (V568_100827): preprotein translocase subunit SecE [K03073]
tatA (V568_101231): sec-independent protein translocase protein TatA [K03116]
virB11 (V568_200039): type IV secretion system protein VirB11 [K03196; EC 7.4.2.8]
V568_200030: type IV secretion/conjugal transfer ATPase [K03199; EC 7.4.2.8]
V568_200304: preprotein translocase YidC subunit [K03217]
